MapMan bin: RNA biosynthesis > RNA polymerase II-dependent transcription > transcription co-activation > TAF module shared with SAGA/TFIId complexes > component TAF6
Species: Zea mays
Database: MapMan bin assignment (PLAZA 5.0)
Identifier: 15.3.4.1.2
Parent bin: RNA biosynthesis > RNA polymerase II-dependent transcription > transcription co-activation > TAF module shared with SAGA/TFIId complexes

Genes assigned to this bin (1):
- LOC100217288 (uncharacterized LOC100217288)
